Cyanoamino acid metabolism in unclassified Blautia (metagenomic species pangenome msp_1718)
Subsystem of Gut microbiome atlas model msp_1718, a genome-scale metabolic model of unclassified Blautia (metagenomic species pangenome msp_1718). It holds 7 reactions.
The model file names no subsystems; reactions are grouped by the subsystem or pathway that their identifiers have in BiGG, VMH, KEGG or MetaCyc, so a group may be only a fragment of its pathway.

reaction | equation | compartment | EC | gene rule | PMID
rxn00937: L-Asparagine hydro-lyase | L-Asparagine → H2O + L-3-Cyanoalanine | cytosol | 4.2.1.65 | - | -
rxn00343: 3-Cyano-L-alanine aminohydrolase | 2 H2O + L-3-Cyanoalanine ⇌ NH3 + L-Aspartate | cytosol | 3.5.5.4 | - | -
rxn01377: gamma-Amino-gamma-cyanobutanoate aminohydrolase | NH3 + L-Glutamate → 2 H2O + H+ + 4-Amino-4-cyanobutanoic acid | cytosol | 3.5.5.1 | - | -
rxn02139: amygdalin beta-glucosidase | H2O + (R)-Amygdalin → D-Glucose + (R)-Prunasin | cytosol | 3.2.1.117 | - | -
rxn01860: (R)-Prunasin beta-D-glucohydrolase | H2O + (R)-Prunasin → D-Glucose + Mandelonitrile | cytosol | 3.2.1.118 | - | -
rxn02525: alpha-Aminopropiononitrile aminohydrolase | NH3 + Alanine → 2 H2O + H+ + alpha-Aminopropiononitrile | cytosol | 3.5.5.1 | - | -
rxn09519: nitrilase | NH3 + L-Alanine → 2 H2O + H+ + alpha-Aminopropiononitrile | cytosol | 3.5.5.1 | - | -